A KEGG organism pathway
Organism: Mycobacterium mantenii (Prokaryotes > Bacteria > Actinomycetota > Mycobacterium)
Derived from the reference map by orthology, which does not show that the pathway is active here.

## Reactions
  Chorismate <=> Isochorismate (R01717, EC 5.4.4.2). Catalysed by isochorismate synthase: menF (MMAN_55120).
  2,3-Dihydroxybenzoate => Enterochelin. 6 ATP + 3 2,3-Dihydroxybenzoate + 3 L-Serine <=> Enterochelin + 6 AMP + 6 Diphosphate (R07644, EC 6.3.2.14). Catalysed by enterobactin synthetase component D / holo-[acyl-carrier protein] synthase: MMAN_02850.
  Isochorismate => Salicylate. Isochorismate <=> Salicylate + Pyruvate (R06602, EC 4.2.99.21). Catalysed by salicylate synthetase: mbtI (MMAN_23110).

## Other genes on the map
  mbtA (MMAN_20640): 2,3-dihydroxybenzoate-AMP ligase [K04787; EC 6.3.2.-]
  mbtB (MMAN_20630): phenyloxazoline synthase MbtB [K04788]
  MMAN_20590: hypothetical protein [K04789]
  MMAN_20610: polyketide synthase [K04790]
  mbtD (MMAN_20600): polyketide synthase [K04791]
  MMAN_20580: non-ribosomal peptide synthetase [K04792]
  mbtG (MMAN_20570): L-lysine N6-monooxygenase MbtG [K04793]

This pathway is Biosynthesis of siderophore group nonribosomal peptides - Mycobacterium mantenii.
KEGG pathway mman01053
Class: Metabolism > Metabolism of terpenoids and polyketides
